STX4: predicted functional interactions
Reactome functional interaction network. Organism: Homo sapiens.

STX4 has a predicted functional interaction (classifier score) with ARF1 (0.89), CDC42 (0.89), GOSR2 (0.93), LLGL1 (0.89), NAPA (0.93), NAPB (0.92), NSF (0.95), RHOB (0.89), RHOD (0.89), RICTOR (0.89), SEC24B (0.89), SEPTIN5 (0.89), SNAP25 (0.95), SNAP29 (0.96), SNAP47 (0.89), STX10 (0.92), STX11 (0.92), STX12 (0.95), STX16 (0.92), STX1A (0.95), STX1B (0.92), STX2 (0.92), STX3 (0.98), STX5 (0.91), STX6 (0.98), STX7 (0.98), STX8 (0.91), STXBP1 (0.99), STXBP2 (0.95), STXBP5 (0.96), USE1 (0.89), VAMP1 (0.93), VAMP3 (0.96), VAMP4 (0.93), VAMP5 (0.93).